EMBL GEMs Acidihalobacter ferrooxidans V8: Murein Biosynthesis
Organism: Acidihalobacter ferrooxidans V8
12 reactions and 8 genes.
The model file names no subsystems; reactions are grouped by the subsystem or pathway that their identifiers have in BiGG, VMH, KEGG or MetaCyc, so a group may be only a fragment of its pathway.

1. Murein D,D-carboxypeptidase (murein5p3p) (periplasm), EC 3.4.16.4
   H2O + Two linked disacharide pentapeptide and tripeptide murein units (uncrosslinked, middle of chain) -> D-Alanine + Two linked disacharide tetrapeptide and tripeptide murein units (uncrosslinked, middle of chain)  (periplasm)
   Genes: WP_076836851.1 or WP_076837737.1

2. Murein L,D-carboxypeptidase (murein4p3p) (periplasm), EC 3.4.17.13
   H2O + Two linked disacharide tetrapeptide and tripeptide murein units (uncrosslinked, middle of chain) -> D-Alanine + Two linked disacharide tripeptide murein units (uncrosslinked, middle of chain)  (periplasm)

3. Murein polymerizing transglycosylase
   2 Undecaprenyl-diphospho-N-acetylmuramoyl-(N-acetylglucosamine)-L-ala-D-glu-meso-2,6-diaminopimeloyl-D-ala-D-ala [cytosol] -> 2 H+ [cytosol] + 2 Undecaprenyl diphosphate [cytosol] + Two linked disacharide pentapeptide murein units (uncrosslinked, middle of chain) [periplasm]
   Genes: WP_076835873.1 or WP_076837091.1 or WP_076837975.1 or (WP_076837091.1 and WP_083699713.1) or (WP_076837975.1 and WP_083699713.1)

4. Murein crosslinking transpeptidase 1A:(A2pm->D-ala) (periplasm)
   Two linked disacharide pentapeptide murein units (uncrosslinked, middle of chain) -> D-Alanine + Two disacharide linked murein units, pentapeptide crosslinked tetrapeptide (A2pm->D-ala) (middle of chain)  (periplasm)
   Genes: WP_076835567.1 or WP_076837091.1 or WP_076837741.1 or WP_076837975.1

5. Murein D,D-carboxypeptidase (murein5px4p) (periplasm), EC 3.4.16.4
   H2O + Two disacharide linked murein units, pentapeptide crosslinked tetrapeptide (A2pm->D-ala) (middle of chain) -> D-Alanine + Two disacharide linked murein units, tetrapeptide corsslinked tetrapeptide (A2pm->D-ala) (middle of chain)  (periplasm)
   Genes: WP_076836851.1 or WP_076837737.1

6. Murein crosslinking transpeptidase 1B:(A2pm->A2pm) (periplasm)
   Two linked disacharide pentapeptide murein units (uncrosslinked, middle of chain) -> D-Alanyl-D-alanine + Two disacharide linked murein units, pentapeptide corsslinked tripeptide (A2pm->A2pm) (middle of chain)  (periplasm)
   Genes: WP_076837091.1 or WP_076837975.1

7. Murein D,D-carboxypeptidase (murein5p5p) (periplasm), EC 3.4.16.4
   H2O + Two linked disacharide pentapeptide murein units (uncrosslinked, middle of chain) -> D-Alanine + Two linked disacharide pentapeptide and tetrapeptide murein units (uncrosslinked, middle of chain)  (periplasm)
   Genes: WP_076836851.1 or WP_076837737.1

8. Murein D,D-carboxypeptidase (murein5p4p) (periplasm), EC 3.4.16.4
   H2O + Two linked disacharide pentapeptide and tetrapeptide murein units (uncrosslinked, middle of chain) -> D-Alanine + Two linked disacharide tetrapeptide murein units (uncrosslinked, middle of chain)  (periplasm)
   Genes: WP_076836851.1 or WP_076837737.1

9. Murein L,D-carboxypeptidase (murein4p4p) (periplasm), EC 3.4.17.13
   H2O + Two linked disacharide tetrapeptide murein units (uncrosslinked, middle of chain) -> D-Alanine + Two linked disacharide tetrapeptide and tripeptide murein units (uncrosslinked, middle of chain)  (periplasm)

10. Murein polymerizing transglycosylase 2 (three linked units)
   Undecaprenyl-diphospho-N-acetylmuramoyl-(N-acetylglucosamine)-L-ala-D-glu-meso-2,6-diaminopimeloyl-D-ala-D-ala [cytosol] + Two linked disacharide pentapeptide murein units (uncrosslinked, middle of chain) [periplasm] -> H+ [cytosol] + Undecaprenyl diphosphate [cytosol] + Three linked disacharide pentapeptide murein units (uncrosslinked, middle of chain) [periplasm]
   Genes: WP_076837091.1 or WP_076837975.1 or (WP_076837091.1 and WP_083699713.1) or (WP_076837975.1 and WP_083699713.1)

11. Murein crosslinking transpeptidase 1A:(A2pm->D-ala) (periplasm)
   Three linked disacharide pentapeptide murein units (uncrosslinked, middle of chain) -> 2 D-Alanine + Three disacharide linked murein units (pentapeptide crosslinked tetrapeptide (A2pm->D-ala) tetrapeptide corsslinked tetrapeptide (A2pm->D-ala)) (middle of chain)  (periplasm)
   Genes: WP_076835567.1 or WP_076837091.1 or WP_076837741.1 or WP_076837975.1

12. Murein D,D-carboxypeptidase (murein5px4px4p) (periplasm), EC 3.4.16.4
   H2O + Three disacharide linked murein units (pentapeptide crosslinked tetrapeptide (A2pm->D-ala) tetrapeptide corsslinked tetrapeptide (A2pm->D-ala)) (middle of chain) -> D-Alanine + Three disacharide linked murein units (tetrapeptide crosslinked tetrapeptide (A2pm->D-ala) & tetrapeptide corsslinked tetrapeptide (A2pm->D-ala)) (middle of chain)  (periplasm)
   Genes: WP_076836851.1 or WP_076837737.1